One subsystem of Path2Models BMID000000142025, a genome-scale metabolic model of Collimonas fungivorans (strain Ter331): 32 reactions and 65 genes.
The model assigns no subsystems; reactions are grouped by the KEGG pathway of their KEGG reaction, so a group may be only a fragment of its pathway. Arrows are two-way because the pipeline did not curate directions.

1. 5-phosphoribosylamine:diphosphate phospho-alpha-D-ribosyltransferase (glutamate-amidating), EC 2.4.2.14
   H2O + L-glutamine zwitterion + 5-phosphoribosyl diphosphate <-> diphosphate(3-) + 5-phosphonato-D-ribosylaminium(1-) + L-glutamate  (intracellular)
   Genes: CFU_1879 or MetaCyc_GJNH_1892_MONOMER

2. hydrogen-carbonate:L-glutamine amido-ligase (ADP-forming, carbamate-phosphorylating), EC 6.3.5.5
   H2O + 2 ATP + L-glutamine zwitterion + bicarbonate <-> 2 H(+) + carbamoyl phosphate(2-) + 2 ADP + L-glutamate + phosphate  (intracellular)
   Genes: CFU_2502 or CFU_2503 or MetaCyc_GJNH_2519_MONOMER or MetaCyc_GJNH_2520_MONOMER

3. carbamoyl-phosphate:L-aspartate carbamoyltransferase, EC 2.1.3.2
   H(+) + N-carbamoyl-L-aspartate(2-) + phosphate <-> carbamoyl phosphate(2-) + L-aspartate(1-)  (intracellular)
   Genes: CFU_0802 or CFU_4415 or MetaCyc_GJNH_808_MONOMER or MetaCyc_GJNH_4458_MONOMER

4. IMP:L-aspartate ligase (GDP-forming), EC 6.3.4.4
   H(+) + IMP(2-) + L-aspartate(1-) + GTP <-> 2 H(+) + GDP(2-) + N(6)-(1,2-dicarboxylatoethyl)-AMP(4-) + phosphate  (intracellular)
   Genes: CFU_1925 or MetaCyc_GJNH_1938_MONOMER

5. N6-(1,2-dicarboxyethyl)AMP AMP-lyase (fumarate-forming), EC 4.3.2.2
   AMP + fumarate(2-) <-> N(6)-(1,2-dicarboxylatoethyl)-AMP(4-)  (intracellular)
   Genes: CFU_0768 or MetaCyc_GJNH_774_MONOMER

6. L-aspartate 4-carboxy-lyase (L-alanine-forming), EC 4.1.1.12
   H(+) + L-aspartate(1-) <-> CO(2) + L-alanine zwitterion  (intracellular)
   Genes: CFU_0143 or MetaCyc_GJNH_142_MONOMER

7. L-Alanine:glyoxylate aminotransferase, EC 2.6.1.44
   pyruvate + glycine <-> L-alanine zwitterion + glyoxylate  (intracellular)
   Genes: CFU_0046 or CFU_2458

8. L-Alanine:2-oxoglutarate aminotransferase, EC 2.6.1.2
   pyruvate + L-glutamate <-> 2-oxoglutarate + L-alanine zwitterion  (intracellular)
   Genes: CFU_2458 or CFU_0046

9. L-Glutamate:NADP+ oxidoreductase (transaminating), EC 1.4.1.13
   H(+) + 2-oxoglutarate + L-glutamine zwitterion + NADPH <-> NADP(+) + 2 L-glutamate  (intracellular)
   Genes: CFU_0502 or CFU_0503 or CFU_1999 or CFU_3983 or MetaCyc_GJNH_504_MONOMER or MetaCyc_GJNH_505_MONOMER or MetaCyc_GJNH_3455_MONOMER

10. L-glutamate:NAD+ oxidoreductase (transaminating), EC 1.4.1.14
   H(+) + NADH(2-) + 2-oxoglutarate + L-glutamine zwitterion <-> NAD(+) + 2 L-glutamate  (intracellular)
   Genes: CFU_0502 or CFU_0503 or CFU_1999 or CFU_3983

11. L-glutamate:NAD+ oxidoreductase (deaminating), EC 1.4.1.2, 1.4.1.3, 1.4.1.4
   H2O + NAD(+) + L-glutamate <-> H(+) + NADH(2-) + NH4(+) + 2-oxoglutarate  (intracellular)
   Genes: CFU_1999 or CFU_3983 or CFU_0502 or CFU_0503 or MetaCyc_GJNH_4020_MONOMER or MetaCyc_GJNH_2012_MONOMER

12. L-Glutamate:NADP+ oxidoreductase (deaminating), EC 1.4.1.13, 1.4.1.2, 1.4.1.3, 1.4.1.4
   H2O + NADP(+) + L-glutamate <-> H(+) + NH4(+) + 2-oxoglutarate + NADPH  (intracellular)
   Genes: CFU_3983 or CFU_0502 or CFU_0503 or CFU_1999 or MetaCyc_GJNH_1567_MONOMER or MetaCyc_GJNH_504_MONOMER or MetaCyc_GJNH_505_MONOMER or MetaCyc_GJNH_3455_MONOMER

13. 4-aminobutanoate:2-oxoglutarate aminotransferase, EC 2.6.1.19
   4-oxobutanoate + L-glutamate <-> 4-aminobutanoate + 2-oxoglutarate  (intracellular)
   Genes: CFU_4383 or MetaCyc_GJNH_4426_MONOMER

14. 4-aminobutyrate transaminase (pyruvate dependent), EC 2.6.1.-, 2.6.1.96
   4-oxobutanoate + L-alanine zwitterion <-> 4-aminobutanoate + pyruvate  (intracellular)
   Genes: CFU_4383

15. L-Alanine:NAD+ oxidoreductase (deaminating), EC 1.4.1.1
   H2O + L-alanine zwitterion + NAD(+) <-> H(+) + NADH(2-) + NH4(+) + pyruvate  (intracellular)
   Genes: CFU_0046 or CFU_2458

16. Succinate-semialdehyde:NAD+ oxidoreductase, EC 1.2.1.16, 1.2.1.24
   2 H(+) + NADH(2-) + succinate(2-) <-> 4-oxobutanoate + H2O + NAD(+)  (intracellular)
   Genes: CFU_0313 or CFU_4378

17. (S)-1-pyrroline-5-carboxylate:NAD+ oxidoreductase, EC 1.5.1.-, 1.5.1.12
   2 H2O + (S)-1-pyrroline-5-carboxylate + NAD(+) <-> H(+) + NADH(2-) + L-glutamate  (intracellular)
   Genes: CFU_4418 or MetaCyc_GJNH_4461_MONOMER

18. L-Glutamate:ammonia ligase (ADP-forming), EC 6.3.1.2
   H(+) + L-glutamine zwitterion + ADP + phosphate <-> NH4(+) + ATP + L-glutamate  (intracellular)
   Genes: CFU_3539 or MetaCyc_GJNH_3568_MONOMER

19. (S)-1-pyrroline-5-carboxylate:NADP+ oxidoreductase, EC 1.5.1.12
   2 H2O + (S)-1-pyrroline-5-carboxylate + NADP(+) <-> H(+) + NADPH + L-glutamate  (intracellular)
   Genes: CFU_4418

20. L-glutamine:D-fructose-6-phosphate isomerase (deaminating), EC 2.6.1.16
   L-glutamine zwitterion + beta-D-fructofuranose 6-phosphate(2-) <-> 2-ammonio-2-deoxy-D-glucopyranose 6-phosphate(1-) + L-glutamate  (intracellular)
   Genes: CFU_0370 or CFU_2611 or CFU_2981 or MetaCyc_GJNH_369_MONOMER or MetaCyc_GJNH_4169_MONOMER

21. L-Glutamine amidohydrolase, EC 1.4.1.13, 1.4.7.1, 3.5.1.2, 3.5.1.38, 4.3.3.6, 6.3.5.4, 6.3.5.5
   H2O + L-glutamine zwitterion <-> NH4(+) + L-glutamate  (intracellular)
   Genes: CFU_3539 or MetaCyc_GJNH_504_MONOMER or MetaCyc_GJNH_505_MONOMER or MetaCyc_GJNH_2519_MONOMER or MetaCyc_GJNH_2520_MONOMER or MetaCyc_GJNH_3455_MONOMER

22. L-aspartate:L-glutamine amido-ligase (AMP-forming), EC 6.3.5.4
   H2O + ATP + L-glutamine zwitterion + L-aspartate(1-) <-> H(+) + diphosphate(3-) + AMP + L-asparagine zwitterion + L-glutamate  (intracellular)
   Genes: CFU_4432 or CFU_0502 or CFU_0503

23. L-Asparagine amidohydrolase, EC 3.5.1.1, 3.5.1.38, 3.5.5.4
   NH4(+) + L-aspartate(1-) <-> L-asparagine zwitterion + H2O  (intracellular)
   Genes: CFU_4432 or MetaCyc_GJNH_598_MONOMER or MetaCyc_GJNH_4275_MONOMER or MetaCyc_GJNH_4475_MONOMER

24. L-aspartate:ammonia ligase (AMP-forming), EC 6.3.1.1, 6.3.5.4
   H(+) + diphosphate(3-) + AMP + L-asparagine zwitterion <-> NH4(+) + ATP + L-aspartate(1-)  (intracellular)
   Genes: CFU_4432

25. aspartate racemase, EC 5.1.1.13
   D-aspartate(1-) <-> L-aspartate(1-)  (intracellular)
   Genes: CFU_3166 or MetaCyc_GJNH_3189_MONOMER or MetaCyc_GJNH_2193_MONOMER or MetaCyc_GJNH_2311_MONOMER

26. L-Aspartic acid:oxygen oxidoreductase (deaminating), EC 1.4.3.15, 1.4.3.16, 1.4.3.2
   H2O + dioxygen + L-aspartate(1-) <-> NH4(+) + hydrogen peroxide + oxaloacetate  (intracellular)
   Genes: CFU_1386

27. L-alanine:oxaloacetate aminotransferase, EC 2.6.1.12
   pyruvate + L-aspartate(1-) <-> L-alanine zwitterion + oxaloacetate  (intracellular)
   Genes: CFU_0046 or CFU_2458

28. L-Aspartate:2-oxoglutarate aminotransferase, EC 2.6.1.1
   oxaloacetate + L-glutamate <-> 2-oxoglutarate + L-aspartate(1-)  (intracellular)
   Genes: CFU_2458 or MetaCyc_GJNH_4144_MONOMER or MetaCyc_GJNH_1591_MONOMER or MetaCyc_GJNH_2473_MONOMER or MetaCyc_GJNH_2560_MONOMER or MetaCyc_GJNH_3458_MONOMER or MetaCyc_GJNH_4427_MONOMER

29. L-Citrulline:L-aspartate ligase (AMP-forming), EC 6.3.4.5
   H(+) + diphosphate(3-) + AMP + (N(omega)-L-arginino)succinate(1-) <-> L-citrulline zwitterion + ATP + L-aspartate(1-)  (intracellular)
   Genes: CFU_2837 or CFU_3232 or MetaCyc_GJNH_2855_MONOMER or MetaCyc_GJNH_3254_MONOMER

30. N-Acetyl-L-aspartate amidohydrolase, EC 3.5.1.15
   H2O + N-acetyl-L-aspartate(2-) <-> acetate + L-aspartate(1-)  (intracellular)
   Genes: MetaCyc_GJNH_4402_MONOMER

31. Succinate-semialdehyde:NADP+ oxidoreductase, EC 1.2.1.16, 1.2.1.79
   2 H(+) + succinate(2-) + NADPH <-> 4-oxobutanoate + H2O + NADP(+)  (intracellular)
   Genes: CFU_0313 or CFU_4378 or MetaCyc_GJNH_312_MONOMER or MetaCyc_GJNH_4421_MONOMER

32. 2-(Nomega-L-arginino)succinate arginine-lyase (fumarate-forming), EC 4.3.2.1
   L-argininium(1+) + fumarate(2-) <-> (N(omega)-L-arginino)succinate(1-)  (intracellular)
   Genes: CFU_2935 or MetaCyc_GJNH_2956_MONOMER

Genes: CFU_1879, MetaCyc_GJNH_1892_MONOMER, CFU_0768, MetaCyc_GJNH_774_MONOMER, CFU_1925, MetaCyc_GJNH_1938_MONOMER, CFU_2502, CFU_2503, MetaCyc_GJNH_2519_MONOMER, MetaCyc_GJNH_2520_MONOMER, CFU_0802, CFU_4415, MetaCyc_GJNH_808_MONOMER, MetaCyc_GJNH_4458_MONOMER, CFU_0143, MetaCyc_GJNH_142_MONOMER, CFU_4432, MetaCyc_GJNH_598_MONOMER, MetaCyc_GJNH_4275_MONOMER, MetaCyc_GJNH_4475_MONOMER, CFU_3166, MetaCyc_GJNH_3189_MONOMER, MetaCyc_GJNH_2193_MONOMER, MetaCyc_GJNH_2311_MONOMER, CFU_1386, CFU_2837, CFU_3232, MetaCyc_GJNH_2855_MONOMER, MetaCyc_GJNH_3254_MONOMER, CFU_2935, MetaCyc_GJNH_2956_MONOMER, CFU_0046, CFU_2458, CFU_0313, CFU_4378, MetaCyc_GJNH_312_MONOMER, MetaCyc_GJNH_4421_MONOMER, CFU_0502, CFU_0503, CFU_1999, CFU_3983, MetaCyc_GJNH_504_MONOMER, MetaCyc_GJNH_505_MONOMER, MetaCyc_GJNH_3455_MONOMER, MetaCyc_GJNH_4020_MONOMER, MetaCyc_GJNH_2012_MONOMER, MetaCyc_GJNH_1567_MONOMER, CFU_4383, MetaCyc_GJNH_4426_MONOMER, CFU_3539, MetaCyc_GJNH_3568_MONOMER, CFU_4418, MetaCyc_GJNH_4461_MONOMER, CFU_0370, CFU_2611, CFU_2981, MetaCyc_GJNH_369_MONOMER, MetaCyc_GJNH_4169_MONOMER, MetaCyc_GJNH_4144_MONOMER, MetaCyc_GJNH_1591_MONOMER, MetaCyc_GJNH_2473_MONOMER, MetaCyc_GJNH_2560_MONOMER, MetaCyc_GJNH_3458_MONOMER, MetaCyc_GJNH_4427_MONOMER, MetaCyc_GJNH_4402_MONOMER

Subsystem: Alanine, aspartate and glutamate metabolism